Butanoate metabolism in Streptococcus ictaluri 707 05
Subsystem of EMBL GEMs Streptococcus ictaluri 707 05, a genome-scale metabolic model of Streptococcus ictaluri 707 05. It holds 3 reactions and 2 genes.
The model file names no subsystems; reactions are grouped by the subsystem or pathway that their identifiers have in BiGG, VMH, KEGG or MetaCyc, so a group may be only a fragment of its pathway.

1. Butyrate kinase, EC 2.7.2.7
   ATP + Butyrate (n-C4:0) → ADP + Butanoyl phosphate  (cytosol)

2. Phosphate butyryltransferase, EC 2.3.1.19
   Butanoyl-CoA + Phosphate ⇌ CoA + Butanoyl phosphate  (cytosol)
   Genes: WP_040832239.1

3. HCO3 equilibration reaction, EC 4.2.1.1
   CO2 + H2O ⇌ H+ + Bicarbonate  (cytosol)
   Genes: WP_008087070.1 (can also be spontaneous)